Ribosome - Tenacibaculum todarodis
KEGG pathway ten03010
Organism: Tenacibaculum todarodis (Prokaryotes > Bacteria > Bacteroidota > Tenacibaculum)
The steps and any description are KEGG's general ones. This genome's genes are matched to them by orthology.
Class: Genetic Information Processing > Translation

## Genes
* LPB136_01855: 30S ribosomal protein S1 [K02945]
* LPB136_12650: 30S ribosomal protein S2 [K02967]
* LPB136_00295: 30S ribosomal protein S3 [K02982]
* LPB136_00385: 30S ribosomal protein S4 [K02986]
* LPB136_00350: 30S ribosomal protein S5 [K02988]
* LPB136_03945: 30S ribosomal protein S6 [K02990]
* LPB136_00250: 30S ribosomal protein S7 [K02992]
* LPB136_00335: 30S ribosomal protein S8 [K02994]
* LPB136_12655: 30S ribosomal protein S9 [K02996]
* LPB136_00260: 30S ribosomal protein S10 [K02946]
* LPB136_00380: 30S ribosomal protein S11 [K02948]
* LPB136_00245: 30S ribosomal protein S12 [K02950]
* LPB136_00375: 30S ribosomal protein S13 [K02952]
* LPB136_00330: 30S ribosomal protein S14 [K02954]
* LPB136_08495: 30S ribosomal protein S15 [K02956]
* LPB136_08055: 30S ribosomal protein S16 [K02959]
* LPB136_00310: 30S ribosomal protein S17 [K02961]
* LPB136_03940: 30S ribosomal protein S18 [K02963]
* LPB136_00285: 30S ribosomal protein S19 [K02965]
* LPB136_07605: 30S ribosomal protein S20 [K02968]
* LPB136_06195: 30S ribosomal protein S21 [K02970]
* LPB136_06135: 50S ribosomal protein L1 [K02863]
* LPB136_00280: 50S ribosomal protein L2 [K02886]
* LPB136_00265: 50S ribosomal protein L3 [K02906]
* LPB136_00270: 50S ribosomal protein L4 [K02926]
* LPB136_00325: 50S ribosomal protein L5 [K02931]
* LPB136_00340: 50S ribosomal protein L6 [K02933]
* LPB136_06125: 50S ribosomal protein L7/L12 [K02935]
* LPB136_03935: 50S ribosomal protein L9 [K02939]
* LPB136_06130: 50S ribosomal protein L10 [K02864]
* LPB136_06140: 50S ribosomal protein L11 [K02867]
* LPB136_12660: 50S ribosomal protein L13 [K02871]
* LPB136_00315: 50S ribosomal protein L14 [K02874]
* LPB136_00360: 50S ribosomal protein L15 [K02876]
* LPB136_00300: 50S ribosomal protein L16 [K02878]
* LPB136_00395: 50S ribosomal protein L17 [K02879]
* LPB136_00345: 50S ribosomal protein L18 [K02881]
* LPB136_05725: 50S ribosomal protein L19 [K02884]
* LPB136_06750: 50S ribosomal protein L20 [K02887]
* LPB136_09560: 50S ribosomal protein L21 [K02888]
* LPB136_00290: 50S ribosomal protein L22 [K02890]
* LPB136_00275: 50S ribosomal protein L23 [K02892]
* LPB136_00320: 50S ribosomal protein L24 [K02895]
* LPB136_09915: 50S ribosomal protein L25/general stress protein Ctc [K02897]
* LPB136_09565: 50S ribosomal protein L27 [K02899]
* LPB136_02315: 50S ribosomal protein L28 [K02902]
* LPB136_00305: 50S ribosomal protein L29 [K02904]
* LPB136_00355: 50S ribosomal protein L30 [K02907]
* LPB136_00515: 50S ribosomal protein L31 [K02909]
* LPB136_12415: 50S ribosomal protein L32 [K02911]
* LPB136_02320: 50S ribosomal protein L33 [K02913]
* LPB136_01685: 50S ribosomal protein L34 [K02914]
* LPB136_02780: 16S ribosomal RNA [K01977]
* LPB136_06710: 16S ribosomal RNA [K01977]
* LPB136_06735: 16S ribosomal RNA [K01977]
* LPB136_06720: 23S ribosomal RNA [K01980]
* LPB136_02795: 23S ribosomal RNA [K01980]
* LPB136_06695: 23S ribosomal RNA [K01980]
* rrf (LPB136_02800): 5S ribosomal RNA [K01985]
* rrf (LPB136_06715): 5S ribosomal RNA [K01985]
* rrf (LPB136_06690): 5S ribosomal RNA [K01985]
